FANhyb_rscf00000768.1.g00002.1 targets (part 2 of 3)
Fragaria x ananassa, PlantRegMap

Method: promoter scan with the factor's binding motif, no further support

Genes with the motif in their promoter, continued:
FANhyb_icon00063424_a.1.g00001.1, FANhyb_icon00063435_a.1.g00001.1, FANhyb_icon00063697_a.1.g00001.1, FANhyb_icon00063842_a.1.g00001.1, FANhyb_icon00064686_a.1.g00001.1, FANhyb_icon00064689_a.1.g00001.1, FANhyb_icon00064798_a.1.g00001.1, FANhyb_icon00064877_a.1.g00001.1, FANhyb_icon00065919_a.1.g00001.1, FANhyb_icon00066038_a.1.g00001.1, FANhyb_icon00066269_a.1.g00001.1, FANhyb_icon13417369_s.1.g00001.1, FANhyb_icon13452523_s.1.g00001.1, FANhyb_icon13515925_s.1.g00001.1, FANhyb_icon13523235_r.1.g00001.1, FANhyb_icon13526997_s.1.g00001.1, FANhyb_icon13582513_r.1.g00001.1, FANhyb_icon13586797_o.1.g00001.1, FANhyb_icon13625729_r.1.g00001.1, FANhyb_icon13824183_s.1.g00001.1, FANhyb_icon13824185_s.1.g00001.1, FANhyb_icon13964589_s.1.g00001.1, FANhyb_icon13971609_s.1.g00001.1, FANhyb_icon14049621_s.1.g00001.1, FANhyb_icon14079695_s.1.g00001.1,
FANhyb_icon14080787_s.1.g00001.1, FANhyb_icon14164831_o.1.g00001.1, FANhyb_icon14336065_s.1.g00001.1, FANhyb_icon14338507_o.1.g00001.1, FANhyb_icon14351707_s.1.g00001.1, FANhyb_icon14359179_s.1.g00001.1, FANhyb_icon14381777_s.1.g00001.1, FANhyb_icon14427107_r.1.g00001.1, FANhyb_icon14484583_r.1.g00001.1, FANhyb_icon14488253_s.1.g00001.1, FANhyb_icon14629641_s.1.g00001.1, FANhyb_icon14696335_s.1.g00001.1, FANhyb_icon14746187_s.1.g00001.1, FANhyb_icon14832943_s.1.g00001.1, FANhyb_icon14838779_r.1.g00001.1, FANhyb_icon14870107_s.1.g00001.1, FANhyb_icon15032143_s.1.g00001.1, FANhyb_icon15146821_o.1.g00001.1, FANhyb_icon15149345_o.1.g00001.1, FANhyb_icon15151643_o.1.g00001.1, FANhyb_icon15174187_o.1.g00001.1, FANhyb_icon15175059_o.1.g00001.1, FANhyb_icon15188643_r.1.g00001.1, FANhyb_icon15207135_o.1.g00001.1, FANhyb_icon15289983_o.1.g00001.1,
FANhyb_icon15291161_r.1.g00001.1, FANhyb_icon15300049_o.1.g00001.1, FANhyb_icon15309725_s.1.g00001.1, FANhyb_icon15321351_s.1.g00001.1, FANhyb_icon15334895_s.1.g00001.1, FANhyb_icon15344337_o.1.g00001.1, FANhyb_icon15344337_o.1.g00002.1, FANhyb_icon15397869_o.1.g00001.1, FANhyb_icon15410183_s.1.g00001.1, FANhyb_icon15412219_o.1.g00001.1, FANhyb_icon15420459_o.1.g00001.1, FANhyb_icon15433199_o.1.g00001.1, FANhyb_icon15439355_o.1.g00001.1, FANhyb_icon15454673_o.1.g00001.1, FANhyb_icon15472489_o.1.g00001.1, FANhyb_icon15478715_o.1.g00001.1, FANhyb_icon15494614_s.1.g00001.1, FANhyb_icon15498764_r.1.g00001.1, FANhyb_icon15510550_o.1.g00001.1, FANhyb_icon15530116_s.1.g00001.1, FANhyb_icon15571360_o.1.g00001.1, FANhyb_icon15592394_o.1.g00001.1, FANhyb_icon15622840_s.1.g00001.1, FANhyb_icon15659384_o.1.g00001.1, FANhyb_icon15687778_o.1.g00001.1,
FANhyb_icon15761668_s.1.g00001.1, FANhyb_icon15768050_r.1.g00001.1, FANhyb_icon15797180_o.1.g00001.1, FANhyb_icon15833288_s.1.g00001.1, FANhyb_icon15887778_o.1.g00001.1, FANhyb_icon15896928_o.1.g00001.1, FANhyb_icon15911574_s.1.g00001.1, FANhyb_icon15928324_s.1.g00001.1, FANhyb_icon15934968_r.1.g00001.1, FANhyb_icon15935014_o.1.g00001.1, FANhyb_icon15956726_o.1.g00001.1, FANhyb_icon16028291_s.1.g00001.1, FANhyb_icon16042195_o.1.g00001.1, FANhyb_icon16050375_s.1.g00001.1, FANhyb_icon16050377_s.1.g00001.1, FANhyb_icon16054095_o.1.g00001.1, FANhyb_icon16130859_s.1.g00001.1, FANhyb_icon16143193_s.1.g00001.1, FANhyb_icon16148311_o.1.g00001.1, FANhyb_icon16156655_o.1.g00001.1, FANhyb_icon16190805_o.1.g00001.1, FANhyb_icon16272611_s.1.g00001.1, FANhyb_icon16273665_o.1.g00001.1, FANhyb_icon16277591_s.1.g00001.1, FANhyb_icon16280679_s.1.g00001.1,
FANhyb_icon16283333_o.1.g00001.1, FANhyb_icon16283687_o.1.g00001.1, FANhyb_icon16287819_s.1.g00001.1, FANhyb_icon16295607_s.1.g00001.1, FANhyb_icon16322329_o.1.g00001.1, FANhyb_icon16331075_o.1.g00001.1, FANhyb_icon16332749_o.1.g00001.1, FANhyb_icon16332883_s.1.g00001.1, FANhyb_icon16336285_s.1.g00001.1, FANhyb_icon16374649_s.1.g00001.1, FANhyb_icon16398609_s.1.g00001.1, FANhyb_icon16427577_o.1.g00001.1, FANhyb_icon16447467_r.1.g00001.1, FANhyb_icon16454495_r.1.g00001.1, FANhyb_icon16473543_o.1.g00001.1, FANhyb_icon16489285_o.1.g00001.1, FANhyb_icon16490885_o.1.g00001.1, FANhyb_icon16501995_s.1.g00001.1, FANhyb_icon16533355_o.1.g00001.1, FANhyb_icon16538339_o.1.g00001.1, FANhyb_icon16557893_s.1.g00001.1, FANhyb_icon16558409_o.1.g00001.1, FANhyb_icon16578165_s.1.g00001.1, FANhyb_icon16632689_s.1.g00001.1, FANhyb_icon16632691_s.1.g00001.1,
FANhyb_icon16641359_o.1.g00001.1, FANhyb_icon16642899_o.1.g00001.1, FANhyb_icon16662619_r.1.g00001.1, FANhyb_icon16687983_s.1.g00001.1, FANhyb_icon16703539_s.1.g00001.1, FANhyb_icon16731865_o.1.g00001.1, FANhyb_icon16736261_o.1.g00001.1, FANhyb_icon16736621_o.1.g00001.1, FANhyb_icon16741185_s.1.g00001.1, FANhyb_icon16773703_o.1.g00001.1, FANhyb_icon16831325_s.1.g00001.1, FANhyb_icon16892118_s.1.g00001.1, FANhyb_icon16898488_o.1.g00001.1, FANhyb_icon16917274_o.1.g00001.1, FANhyb_icon16938972_o.1.g00001.1, FANhyb_icon16948152_s.1.g00001.1, FANhyb_icon16956224_o.1.g00001.1, FANhyb_icon16970510_o.1.g00001.1, FANhyb_icon16994434_s.1.g00001.1, FANhyb_icon16995648_o.1.g00001.1, FANhyb_icon17001342_o.1.g00001.1, FANhyb_icon17013216_s.1.g00001.1, FANhyb_icon17043828_o.1.g00001.1, FANhyb_icon17045610_s.1.g00001.1, FANhyb_icon17045612_s.1.g00001.1,
FANhyb_icon17055502_s.1.g00001.1, FANhyb_icon17095296_o.1.g00001.1, FANhyb_icon17102816_o.1.g00001.1, FANhyb_icon17122823_r.1.g00001.1, FANhyb_icon17129909_o.1.g00001.1, FANhyb_icon17139485_o.1.g00001.1, FANhyb_icon17150505_r.1.g00001.1, FANhyb_icon17155129_o.1.g00001.1, FANhyb_icon17202062_o.1.g00001.1, FANhyb_icon17230408_o.1.g00001.1, FANhyb_icon17232512_o.1.g00001.1, FANhyb_icon17234110_o.1.g00001.1, FANhyb_icon17259548_o.1.g00001.1, FANhyb_icon17261838_o.1.g00001.1, FANhyb_icon17315214_s.1.g00001.1, FANhyb_icon17334684_o.1.g00001.1, FANhyb_icon17408080_s.1.g00001.1, FANhyb_icon17410824_r.1.g00001.1, FANhyb_icon17422698_s.1.g00001.1, FANhyb_icon17427394_o.1.g00001.1, FANhyb_icon17452622_r.1.g00001.1, FANhyb_icon17467040_o.1.g00001.1, FANhyb_icon17467660_o.1.g00001.1, FANhyb_icon17467678_o.1.g00001.1, FANhyb_icon17469748_s.1.g00001.1,
FANhyb_icon17479798_s.1.g00001.1, FANhyb_icon17480222_s.1.g00001.1, FANhyb_icon17494758_o.1.g00001.1, FANhyb_icon17555799_o.1.g00001.1, FANhyb_icon17558265_s.1.g00001.1, FANhyb_icon17606293_o.1.g00001.1, FANhyb_icon17611337_s.1.g00001.1, FANhyb_icon17628571_s.1.g00001.1, FANhyb_icon17646533_s.1.g00001.1, FANhyb_icon17697755_o.1.g00001.1, FANhyb_icon17708125_o.1.g00001.1, FANhyb_icon17720111_o.1.g00001.1, FANhyb_icon17740771_r.1.g00001.1, FANhyb_icon17747935_s.1.g00001.1, FANhyb_icon17747937_s.1.g00001.1, FANhyb_icon17766475_o.1.g00001.1, FANhyb_icon17777147_o.1.g00001.1, FANhyb_icon17787791_o.1.g00001.1, FANhyb_icon17788059_o.1.g00001.1, FANhyb_icon17792135_s.1.g00001.1, FANhyb_icon17797365_s.1.g00001.1, FANhyb_icon17806141_o.1.g00001.1, FANhyb_icon17828715_o.1.g00001.1, FANhyb_icon17856497_s.1.g00001.1, FANhyb_icon17884831_s.1.g00001.1,
FANhyb_icon17888385_o.1.g00001.1, FANhyb_icon17891709_s.1.g00001.1, FANhyb_icon17896775_s.1.g00001.1, FANhyb_icon17900603_s.1.g00001.1, FANhyb_icon17909519_s.1.g00001.1, FANhyb_icon17941757_o.1.g00001.1, FANhyb_icon17960841_s.1.g00001.1, FANhyb_icon17972775_o.1.g00001.1, FANhyb_icon17981241_s.1.g00001.1, FANhyb_icon17989405_o.1.g00001.1, FANhyb_icon18019929_s.1.g00001.1, FANhyb_icon18022931_s.1.g00001.1, FANhyb_icon18033779_o.1.g00001.1, FANhyb_icon18034063_o.1.g00001.1, FANhyb_icon18056649_o.1.g00001.1, FANhyb_icon18064623_s.1.g00001.1, FANhyb_icon18066519_o.1.g00001.1, FANhyb_icon18069125_s.1.g00001.1, FANhyb_icon18070621_o.1.g00001.1, FANhyb_icon18076175_s.1.g00001.1, FANhyb_icon18104661_o.1.g00001.1, FANhyb_icon18123617_s.1.g00001.1, FANhyb_icon18132233_o.1.g00001.1, FANhyb_icon18149929_s.1.g00001.1, FANhyb_icon18166685_o.1.g00001.1,
FANhyb_icon18177527_o.1.g00001.1, FANhyb_icon18179649_s.1.g00001.1, FANhyb_icon18192323_s.1.g00001.1, FANhyb_icon18196997_s.1.g00001.1, FANhyb_icon18200931_s.1.g00001.1, FANhyb_icon18205043_s.1.g00001.1, FANhyb_icon18226417_o.1.g00001.1, FANhyb_icon18227005_s.1.g00001.1, FANhyb_icon18227991_s.1.g00001.1, FANhyb_icon18248219_o.1.g00001.1, FANhyb_icon18250263_s.1.g00001.1, FANhyb_icon18268155_s.1.g00001.1, FANhyb_icon18268267_o.1.g00001.1, FANhyb_icon18291757_s.1.g00001.1, FANhyb_icon18308105_o.1.g00001.1, FANhyb_icon18315959_o.1.g00001.1, FANhyb_icon18318183_o.1.g00001.1, FANhyb_icon18377693_s.1.g00001.1, FANhyb_icon18387401_s.1.g00001.1, FANhyb_icon18393365_o.1.g00001.1, FANhyb_icon18423853_o.1.g00001.1, FANhyb_icon18454711_o.1.g00001.1, FANhyb_icon18471997_s.1.g00001.1, FANhyb_icon18481391_o.1.g00001.1, FANhyb_icon18483183_o.1.g00001.1,
FANhyb_icon18496489_s.1.g00001.1, FANhyb_icon18496647_s.1.g00001.1, FANhyb_icon18515521_o.1.g00001.1, FANhyb_icon18524093_o.1.g00001.1, FANhyb_icon18525025_s.1.g00001.1, FANhyb_icon18526903_s.1.g00001.1, FANhyb_icon18530899_s.1.g00001.1, FANhyb_icon18537611_o.1.g00001.1, FANhyb_icon18552131_s.1.g00001.1, FANhyb_icon18581283_o.1.g00001.1, FANhyb_icon18589433_s.1.g00001.1, FANhyb_icon18592457_s.1.g00001.1, FANhyb_icon18610471_s.1.g00001.1, FANhyb_icon18615717_o.1.g00002.1, FANhyb_icon18624239_s.1.g00001.1, FANhyb_icon18634209_s.1.g00001.1, FANhyb_icon18649935_s.1.g00001.1, FANhyb_icon18653003_r.1.g00001.1, FANhyb_icon18658431_s.1.g00001.1, FANhyb_icon18663041_s.1.g00001.1, FANhyb_icon18678503_s.1.g00001.1, FANhyb_icon18684713_s.1.g00001.1, FANhyb_icon18686143_o.1.g00001.1, FANhyb_icon18701295_o.1.g00001.1, FANhyb_icon18705567_o.1.g00001.1,
FANhyb_icon18708773_s.1.g00001.1, FANhyb_icon18710073_o.1.g00001.1, FANhyb_icon18756239_s.1.g00001.1, FANhyb_icon18793731_o.1.g00001.1, FANhyb_icon18799633_s.1.g00001.1, FANhyb_icon18812195_s.1.g00001.1, FANhyb_icon18824955_o.1.g00001.1, FANhyb_icon18827195_o.1.g00001.1, FANhyb_icon18834109_o.1.g00001.1, FANhyb_icon18837661_s.1.g00001.1, FANhyb_icon18842533_s.1.g00001.1, FANhyb_icon18866473_s.1.g00001.1, FANhyb_icon18877537_s.1.g00001.1, FANhyb_icon18892817_o.1.g00001.1, FANhyb_icon18894251_s.1.g00001.1, FANhyb_icon18917877_s.1.g00001.1, FANhyb_icon18919567_o.1.g00001.1, FANhyb_icon18934621_o.1.g00001.1, FANhyb_icon18955871_o.1.g00001.1, FANhyb_icon18965291_o.1.g00001.1, FANhyb_icon18990619_o.1.g00001.1, FANhyb_icon18995685_o.1.g00001.1, FANhyb_icon19014513_s.1.g00001.1, FANhyb_icon19021911_s.1.g00001.1, FANhyb_icon19022263_s.1.g00001.1,
FANhyb_icon19037355_s.1.g00001.1, FANhyb_icon19044641_o.1.g00001.1, FANhyb_icon19051119_s.1.g00001.1, FANhyb_icon19056809_s.1.g00001.1, FANhyb_icon19059533_s.1.g00001.1, FANhyb_icon19062215_o.1.g00001.1, FANhyb_icon19067967_s.1.g00001.1, FANhyb_icon19074221_r.1.g00001.1, FANhyb_icon19075387_o.1.g00001.1, FANhyb_icon19081403_o.1.g00001.1, FANhyb_icon19089327_o.1.g00001.1, FANhyb_icon19093853_o.1.g00001.1, FANhyb_icon19104149_o.1.g00001.1, FANhyb_icon19113787_o.1.g00001.1, FANhyb_icon19123369_o.1.g00001.1, FANhyb_icon19131307_o.1.g00001.1, FANhyb_icon19142139_o.1.g00001.1, FANhyb_icon19148141_s.1.g00001.1, FANhyb_icon19161319_o.1.g00001.1, FANhyb_icon19168383_s.1.g00001.1, FANhyb_icon19187869_s.1.g00001.1, FANhyb_icon19190169_o.1.g00001.1, FANhyb_icon19190671_s.1.g00001.1, FANhyb_icon19215077_s.1.g00001.1, FANhyb_icon19215787_s.1.g00001.1,
FANhyb_icon19238309_o.1.g00001.1, FANhyb_icon19241487_s.1.g00001.1, FANhyb_icon19241937_s.1.g00001.1, FANhyb_icon19268743_o.1.g00001.1, FANhyb_icon19275859_o.1.g00001.1, FANhyb_icon19283725_s.1.g00001.1, FANhyb_icon19304569_o.1.g00001.1, FANhyb_icon19311663_s.1.g00001.1, FANhyb_icon19321259_s.1.g00001.1, FANhyb_icon19325071_s.1.g00001.1, FANhyb_icon19328197_o.1.g00001.1, FANhyb_icon19333551_s.1.g00001.1, FANhyb_icon19335007_r.1.g00001.1, FANhyb_icon19335653_o.1.g00001.1, FANhyb_icon19352577_s.1.g00001.1, FANhyb_icon19368941_s.1.g00001.1, FANhyb_icon19370557_s.1.g00001.1, FANhyb_icon19399349_s.1.g00001.1, FANhyb_icon19406531_s.1.g00001.1, FANhyb_icon19409601_s.1.g00001.1, FANhyb_icon19422549_s.1.g00001.1, FANhyb_icon19423667_s.1.g00001.1, FANhyb_icon19447423_s.1.g00001.1, FANhyb_icon19452017_s.1.g00001.1, FANhyb_icon19452017_s.1.g00002.1,
FANhyb_icon19479919_s.1.g00001.1, FANhyb_icon19486531_s.1.g00001.1, FANhyb_icon19491387_s.1.g00001.1, FANhyb_icon19496049_s.1.g00001.1, FANhyb_icon19503415_s.1.g00001.1, FANhyb_icon19506609_s.1.g00001.1, FANhyb_icon19510461_s.1.g00001.1, FANhyb_icon19549389_s.1.g00001.1, FANhyb_icon19567599_s.1.g00001.1, FANhyb_icon19572425_s.1.g00001.1, FANhyb_icon19578759_s.1.g00001.1, FANhyb_icon19600037_s.1.g00001.1, FANhyb_icon19615505_s.1.g00001.1, FANhyb_icon19620821_s.1.g00001.1, FANhyb_icon19625041_s.1.g00001.1, FANhyb_icon19637237_s.1.g00001.1, FANhyb_icon19639023_s.1.g00001.1, FANhyb_icon19644305_s.1.g00001.1, FANhyb_icon19651671_s.1.g00001.1, FANhyb_icon19663013_s.1.g00001.1, FANhyb_icon19664187_s.1.g00001.1, FANhyb_icon19691215_s.1.g00001.1, FANhyb_icon19694117_s.1.g00001.1, FANhyb_icon19698825_s.1.g00001.1, FANhyb_icon19701741_s.1.g00001.1,
FANhyb_icon19702189_s.1.g00002.1, FANhyb_icon19719385_s.1.g00001.1, FANhyb_icon19736823_s.1.g00001.1, FANhyb_icon19741655_s.1.g00001.1, FANhyb_icon19766383_s.1.g00001.1, FANhyb_icon19776029_s.1.g00001.1, FANhyb_icon19804221_s.1.g00001.1, FANhyb_icon19813091_s.1.g00001.1, FANhyb_icon19827123_s.1.g00001.1, FANhyb_icon19828667_s.1.g00001.1, FANhyb_icon19837977_s.1.g00001.1, FANhyb_icon19840647_s.1.g00001.1, FANhyb_icon19849681_s.1.g00001.1, FANhyb_icon19865139_s.1.g00001.1, FANhyb_icon19898999_s.1.g00001.1, FANhyb_icon19900063_s.1.g00001.1, FANhyb_icon19900065_s.1.g00001.1, FANhyb_icon19902539_s.1.g00001.1, FANhyb_icon19905005_s.1.g00001.1, FANhyb_icon19914275_s.1.g00001.1, FANhyb_icon19943227_s.1.g00001.1, FANhyb_icon19946659_s.1.g00001.1, FANhyb_icon19960589_s.1.g00001.1, FANhyb_icon19984553_s.1.g00001.1, FANhyb_icon19986405_s.1.g00001.1,
FANhyb_icon20011105_s.1.g00001.1, FANhyb_icon20011687_s.1.g00001.1, FANhyb_icon20011689_s.1.g00001.1, FANhyb_icon20023683_s.1.g00001.1, FANhyb_icon20027521_s.1.g00001.1, FANhyb_icon20043675_s.1.g00001.1, FANhyb_icon20043947_s.1.g00001.1, FANhyb_icon20052961_s.1.g00001.1, FANhyb_icon20059295_s.1.g00001.1, FANhyb_icon20077927_s.1.g00001.1, FANhyb_icon20092349_s.1.g00001.1, FANhyb_icon20095135_s.1.g00001.1, FANhyb_icon20095649_s.1.g00001.1, FANhyb_icon20111073_s.1.g00001.1, FANhyb_icon20113807_s.1.g00001.1, FANhyb_icon20125417_s.1.g00001.1, FANhyb_icon20151515_s.1.g00001.1, FANhyb_icon20154331_s.1.g00001.1, FANhyb_icon20157335_s.1.g00001.1, FANhyb_icon20165015_s.1.g00001.1, FANhyb_icon20166425_s.1.g00001.1, FANhyb_icon20172019_s.1.g00001.1, FANhyb_icon20176549_s.1.g00001.1, FANhyb_icon20178417_s.1.g00001.1, FANhyb_icon20190673_s.1.g00001.1,
FANhyb_icon20211909_s.1.g00001.1, FANhyb_icon20237645_s.1.g00001.1, FANhyb_icon20257153_s.1.g00001.1, FANhyb_icon20258353_s.1.g00001.1, FANhyb_icon20263959_s.1.g00001.1, FANhyb_icon20264753_s.1.g00001.1, FANhyb_icon20274401_s.1.g00001.1, FANhyb_icon20277911_s.1.g00001.1, FANhyb_icon20322779_s.1.g00001.1, FANhyb_icon20329795_s.1.g00001.1, FANhyb_icon20330955_s.1.g00001.1, FANhyb_icon20341057_s.1.g00001.1, FANhyb_icon20344931_s.1.g00001.1, FANhyb_icon20348157_s.1.g00001.1, FANhyb_icon20351557_s.1.g00001.1, FANhyb_icon20382585_s.1.g00001.1, FANhyb_icon20385989_s.1.g00001.1, FANhyb_icon20391887_s.1.g00001.1, FANhyb_icon20393623_s.1.g00001.1, FANhyb_icon20394613_s.1.g00001.1, FANhyb_icon20398647_s.1.g00001.1, FANhyb_icon20430553_s.1.g00001.1, FANhyb_icon20461689_s.1.g00001.1, FANhyb_icon20473549_s.1.g00001.1, FANhyb_icon20501899_s.1.g00001.1,
FANhyb_icon20511579_s.1.g00001.1, FANhyb_icon20511713_s.1.g00001.1, FANhyb_icon20534208_s.1.g00001.1, FANhyb_icon20595374_s.1.g00001.1, FANhyb_icon20606436_s.1.g00001.1, FANhyb_icon20615966_s.1.g00001.1, FANhyb_icon20663488_s.1.g00001.1, FANhyb_icon20675638_s.1.g00001.1, FANhyb_icon20679660_s.1.g00001.1, FANhyb_iscf00084956_s.1.g00001.1, FANhyb_iscf00092043_1_s.1.g00001.1, FANhyb_iscf00099121_s.1.g00001.1, FANhyb_iscf00115498_s.1.g00001.1, FANhyb_iscf00133614_s.1.g00001.1, FANhyb_iscf00162045_s.1.g00001.1, FANhyb_iscf00232445_3_s.1.g00001.1, FANhyb_iscf00236935_s.1.g00001.1, FANhyb_iscf00267064_s.1.g00001.1, FANhyb_iscf00268382_1_o.1.g00001.1, FANhyb_iscf00282973_s.1.g00001.1, FANhyb_iscf00318315_s.1.g00001.1, FANhyb_iscf00334529_s.1.g00001.1, FANhyb_iscf00343669_s.1.g00001.1, FANhyb_iscf00348634_s.1.g00001.1, FANhyb_iscf00349432_s.1.g00001.1,
FANhyb_iscf00357142_s.1.g00001.1, FANhyb_iscf00375370_2_s.1.g00001.1, FANhyb_iscf00376575_s.1.g00001.1, FANhyb_iscf00381823_1_s.1.g00001.1, FANhyb_rscf00000001.1.g00019.1, FANhyb_rscf00000001.1.g00054.1, FANhyb_rscf00000002.1.g00008.1, FANhyb_rscf00000002.1.g00030.1, FANhyb_rscf00000002.1.g00032.1, FANhyb_rscf00000002.1.g00036.1, FANhyb_rscf00000002.1.g00037.1, FANhyb_rscf00000003.1.g00010.1, FANhyb_rscf00000003.1.g00015.1, FANhyb_rscf00000003.1.g00027.1, FANhyb_rscf00000004.1.g00021.1, FANhyb_rscf00000004.1.g00022.1, FANhyb_rscf00000004.1.g00023.1, FANhyb_rscf00000004.1.g00029.1, FANhyb_rscf00000004.1.g00044.1, FANhyb_rscf00000005.1.g00004.1, FANhyb_rscf00000005.1.g00023.1, FANhyb_rscf00000005.1.g00025.1, FANhyb_rscf00000005.1.g00033.1, FANhyb_rscf00000005.1.g00038.1, FANhyb_rscf00000006.1.g00005.1,
FANhyb_rscf00000006.1.g00028.1, FANhyb_rscf00000007.1.g00007.1, FANhyb_rscf00000007.1.g00033.1, FANhyb_rscf00000007.1.g00034.1, FANhyb_rscf00000008.1.g00036.1, FANhyb_rscf00000008.1.g00051.1, FANhyb_rscf00000009.1.g00010.1, FANhyb_rscf00000009.1.g00016.1, FANhyb_rscf00000010.1.g00037.1, FANhyb_rscf00000011.1.g00007.1, FANhyb_rscf00000011.1.g00013.1, FANhyb_rscf00000011.1.g00015.1, FANhyb_rscf00000011.1.g00017.1, FANhyb_rscf00000011.1.g00020.1, FANhyb_rscf00000011.1.g00023.1, FANhyb_rscf00000011.1.g00033.1, FANhyb_rscf00000012.1.g00026.1, FANhyb_rscf00000013.1.g00007.1, FANhyb_rscf00000013.1.g00009.1, FANhyb_rscf00000014.1.g00002.1, FANhyb_rscf00000014.1.g00010.1, FANhyb_rscf00000014.1.g00014.1, FANhyb_rscf00000014.1.g00020.1, FANhyb_rscf00000014.1.g00030.1, FANhyb_rscf00000015.1.g00005.1,
FANhyb_rscf00000016.1.g00015.1, FANhyb_rscf00000017.1.g00008.1, FANhyb_rscf00000017.1.g00013.1, FANhyb_rscf00000017.1.g00019.1, FANhyb_rscf00000017.1.g00025.1, FANhyb_rscf00000018.1.g00025.1, FANhyb_rscf00000019.1.g00012.1, FANhyb_rscf00000019.1.g00015.1, FANhyb_rscf00000020.1.g00038.1, FANhyb_rscf00000022.1.g00005.1, FANhyb_rscf00000023.1.g00019.1, FANhyb_rscf00000023.1.g00024.1, FANhyb_rscf00000024.1.g00010.1, FANhyb_rscf00000024.1.g00033.1, FANhyb_rscf00000025.1.g00001.1, FANhyb_rscf00000025.1.g00002.1, FANhyb_rscf00000025.1.g00013.1, FANhyb_rscf00000025.1.g00017.1, FANhyb_rscf00000025.1.g00023.1, FANhyb_rscf00000025.1.g00025.1, FANhyb_rscf00000026.1.g00035.1, FANhyb_rscf00000027.1.g00002.1, FANhyb_rscf00000027.1.g00011.1, FANhyb_rscf00000029.1.g00016.1, FANhyb_rscf00000030.1.g00011.1,
FANhyb_rscf00000030.1.g00014.1, FANhyb_rscf00000030.1.g00019.1, FANhyb_rscf00000031.1.g00008.1, FANhyb_rscf00000031.1.g00009.1, FANhyb_rscf00000031.1.g00012.1, FANhyb_rscf00000031.1.g00036.1, FANhyb_rscf00000033.1.g00010.1, FANhyb_rscf00000034.1.g00008.1, FANhyb_rscf00000034.1.g00009.1, FANhyb_rscf00000034.1.g00011.1, FANhyb_rscf00000034.1.g00023.1, FANhyb_rscf00000034.1.g00026.1, FANhyb_rscf00000035.1.g00009.1, FANhyb_rscf00000035.1.g00017.1, FANhyb_rscf00000037.1.g00001.1, FANhyb_rscf00000037.1.g00023.1, FANhyb_rscf00000037.1.g00027.1, FANhyb_rscf00000039.1.g00005.1, FANhyb_rscf00000039.1.g00009.1, FANhyb_rscf00000039.1.g00011.1, FANhyb_rscf00000039.1.g00016.1, FANhyb_rscf00000039.1.g00023.1, FANhyb_rscf00000040.1.g00007.1, FANhyb_rscf00000040.1.g00022.1, FANhyb_rscf00000041.1.g00007.1,
FANhyb_rscf00000041.1.g00014.1, FANhyb_rscf00000042.1.g00008.1, FANhyb_rscf00000042.1.g00013.1, FANhyb_rscf00000042.1.g00018.1, FANhyb_rscf00000043.1.g00010.1, FANhyb_rscf00000043.1.g00013.1, FANhyb_rscf00000043.1.g00021.1, FANhyb_rscf00000044.1.g00023.1, FANhyb_rscf00000044.1.g00026.1, FANhyb_rscf00000044.1.g00027.1, FANhyb_rscf00000045.1.g00006.1, FANhyb_rscf00000045.1.g00010.1, FANhyb_rscf00000045.1.g00012.1, FANhyb_rscf00000045.1.g00026.1, FANhyb_rscf00000045.1.g00027.1, FANhyb_rscf00000046.1.g00002.1, FANhyb_rscf00000046.1.g00026.1, FANhyb_rscf00000047.1.g00005.1, FANhyb_rscf00000049.1.g00007.1, FANhyb_rscf00000049.1.g00011.1, FANhyb_rscf00000049.1.g00017.1, FANhyb_rscf00000049.1.g00018.1, FANhyb_rscf00000050.1.g00002.1, FANhyb_rscf00000050.1.g00014.1, FANhyb_rscf00000051.1.g00002.1,
FANhyb_rscf00000051.1.g00013.1, FANhyb_rscf00000051.1.g00017.1, FANhyb_rscf00000052.1.g00010.1, FANhyb_rscf00000052.1.g00024.1, FANhyb_rscf00000052.1.g00026.1, FANhyb_rscf00000053.1.g00003.1, FANhyb_rscf00000053.1.g00004.1, FANhyb_rscf00000053.1.g00017.1, FANhyb_rscf00000053.1.g00018.1, FANhyb_rscf00000053.1.g00021.1, FANhyb_rscf00000055.1.g00015.1, FANhyb_rscf00000056.1.g00006.1, FANhyb_rscf00000056.1.g00009.1, FANhyb_rscf00000056.1.g00015.1, FANhyb_rscf00000057.1.g00002.1, FANhyb_rscf00000057.1.g00003.1, FANhyb_rscf00000057.1.g00004.1, FANhyb_rscf00000058.1.g00025.1, FANhyb_rscf00000059.1.g00019.1, FANhyb_rscf00000060.1.g00006.1, FANhyb_rscf00000060.1.g00010.1, FANhyb_rscf00000060.1.g00011.1, FANhyb_rscf00000061.1.g00005.1, FANhyb_rscf00000061.1.g00006.1, FANhyb_rscf00000061.1.g00012.1,
FANhyb_rscf00000061.1.g00025.1, FANhyb_rscf00000062.1.g00022.1, FANhyb_rscf00000063.1.g00023.1, FANhyb_rscf00000063.1.g00026.1, FANhyb_rscf00000065.1.g00007.1, FANhyb_rscf00000065.1.g00022.1, FANhyb_rscf00000066.1.g00006.1, FANhyb_rscf00000067.1.g00015.1, FANhyb_rscf00000070.1.g00003.1, FANhyb_rscf00000070.1.g00004.1, FANhyb_rscf00000070.1.g00021.1, FANhyb_rscf00000074.1.g00008.1, FANhyb_rscf00000077.1.g00015.1, FANhyb_rscf00000077.1.g00017.1, FANhyb_rscf00000078.1.g00016.1, FANhyb_rscf00000079.1.g00002.1, FANhyb_rscf00000079.1.g00009.1, FANhyb_rscf00000079.1.g00011.1, FANhyb_rscf00000079.1.g00012.1, FANhyb_rscf00000081.1.g00009.1, FANhyb_rscf00000081.1.g00010.1, FANhyb_rscf00000082.1.g00008.1, FANhyb_rscf00000082.1.g00016.1, FANhyb_rscf00000082.1.g00018.1, FANhyb_rscf00000084.1.g00015.1,
FANhyb_rscf00000086.1.g00003.1, FANhyb_rscf00000088.1.g00001.1, FANhyb_rscf00000088.1.g00002.1, FANhyb_rscf00000090.1.g00002.1, FANhyb_rscf00000090.1.g00015.1, FANhyb_rscf00000091.1.g00001.1, FANhyb_rscf00000091.1.g00010.1, FANhyb_rscf00000093.1.g00005.1, FANhyb_rscf00000093.1.g00012.1, FANhyb_rscf00000095.1.g00003.1, FANhyb_rscf00000095.1.g00010.1, FANhyb_rscf00000095.1.g00022.1, FANhyb_rscf00000096.1.g00007.1, FANhyb_rscf00000096.1.g00008.1, FANhyb_rscf00000096.1.g00010.1, FANhyb_rscf00000096.1.g00018.1, FANhyb_rscf00000096.1.g00020.1, FANhyb_rscf00000098.1.g00006.1, FANhyb_rscf00000098.1.g00016.1, FANhyb_rscf00000099.1.g00006.1, FANhyb_rscf00000100.1.g00004.1, FANhyb_rscf00000100.1.g00005.1, FANhyb_rscf00000100.1.g00009.1, FANhyb_rscf00000100.1.g00013.1, FANhyb_rscf00000100.1.g00014.1,
FANhyb_rscf00000100.1.g00015.1, FANhyb_rscf00000102.1.g00016.1, FANhyb_rscf00000103.1.g00007.1, FANhyb_rscf00000103.1.g00013.1, FANhyb_rscf00000103.1.g00014.1, FANhyb_rscf00000104.1.g00017.1, FANhyb_rscf00000106.1.g00008.1, FANhyb_rscf00000106.1.g00012.1, FANhyb_rscf00000106.1.g00018.1, FANhyb_rscf00000106.1.g00022.1, FANhyb_rscf00000106.1.g00023.1, FANhyb_rscf00000109.1.g00006.1, FANhyb_rscf00000111.1.g00005.1, FANhyb_rscf00000112.1.g00017.1, FANhyb_rscf00000116.1.g00006.1, FANhyb_rscf00000118.1.g00004.1, FANhyb_rscf00000119.1.g00008.1, FANhyb_rscf00000119.1.g00017.1, FANhyb_rscf00000119.1.g00019.1, FANhyb_rscf00000119.1.g00020.1, FANhyb_rscf00000121.1.g00002.1, FANhyb_rscf00000122.1.g00004.1, FANhyb_rscf00000122.1.g00007.1, FANhyb_rscf00000124.1.g00004.1, FANhyb_rscf00000125.1.g00008.1,
FANhyb_rscf00000126.1.g00006.1, FANhyb_rscf00000127.1.g00008.1, FANhyb_rscf00000130.1.g00009.1, FANhyb_rscf00000132.1.g00002.1, FANhyb_rscf00000132.1.g00011.1, FANhyb_rscf00000133.1.g00005.1, FANhyb_rscf00000134.1.g00019.1, FANhyb_rscf00000135.1.g00013.1, FANhyb_rscf00000135.1.g00014.1, FANhyb_rscf00000137.1.g00004.1, FANhyb_rscf00000137.1.g00005.1, FANhyb_rscf00000137.1.g00006.1, FANhyb_rscf00000141.1.g00019.1, FANhyb_rscf00000144.1.g00005.1, FANhyb_rscf00000148.1.g00001.1, FANhyb_rscf00000148.1.g00003.1, FANhyb_rscf00000149.1.g00008.1, FANhyb_rscf00000151.1.g00014.1, FANhyb_rscf00000151.1.g00015.1, FANhyb_rscf00000151.1.g00016.1, FANhyb_rscf00000152.1.g00001.1, FANhyb_rscf00000152.1.g00014.1, FANhyb_rscf00000153.1.g00001.1, FANhyb_rscf00000153.1.g00005.1, FANhyb_rscf00000154.1.g00010.1,
FANhyb_rscf00000154.1.g00013.1, FANhyb_rscf00000154.1.g00015.1, FANhyb_rscf00000155.1.g00011.1, FANhyb_rscf00000157.1.g00006.1, FANhyb_rscf00000157.1.g00017.1, FANhyb_rscf00000159.1.g00001.1, FANhyb_rscf00000160.1.g00009.1, FANhyb_rscf00000161.1.g00016.1, FANhyb_rscf00000163.1.g00019.1, FANhyb_rscf00000164.1.g00016.1, FANhyb_rscf00000164.1.g00020.1, FANhyb_rscf00000166.1.g00014.1, FANhyb_rscf00000168.1.g00007.1, FANhyb_rscf00000170.1.g00006.1, FANhyb_rscf00000170.1.g00008.1, FANhyb_rscf00000170.1.g00009.1, FANhyb_rscf00000171.1.g00002.1, FANhyb_rscf00000173.1.g00014.1, FANhyb_rscf00000175.1.g00006.1, FANhyb_rscf00000176.1.g00006.1, FANhyb_rscf00000180.1.g00007.1, FANhyb_rscf00000180.1.g00009.1, FANhyb_rscf00000180.1.g00010.1, FANhyb_rscf00000180.1.g00011.1, FANhyb_rscf00000181.1.g00004.1,
FANhyb_rscf00000181.1.g00005.1, FANhyb_rscf00000181.1.g00014.1, FANhyb_rscf00000181.1.g00015.1, FANhyb_rscf00000182.1.g00005.1, FANhyb_rscf00000182.1.g00006.1, FANhyb_rscf00000182.1.g00011.1, FANhyb_rscf00000182.1.g00014.1, FANhyb_rscf00000183.1.g00005.1, FANhyb_rscf00000184.1.g00013.1, FANhyb_rscf00000185.1.g00015.1, FANhyb_rscf00000186.1.g00006.1, FANhyb_rscf00000186.1.g00010.1, FANhyb_rscf00000187.1.g00018.1, FANhyb_rscf00000188.1.g00004.1, FANhyb_rscf00000188.1.g00007.1, FANhyb_rscf00000189.1.g00011.1, FANhyb_rscf00000191.1.g00004.1, FANhyb_rscf00000191.1.g00008.1, FANhyb_rscf00000192.1.g00010.1, FANhyb_rscf00000192.1.g00022.1, FANhyb_rscf00000194.1.g00009.1, FANhyb_rscf00000194.1.g00014.1, FANhyb_rscf00000194.1.g00015.1, FANhyb_rscf00000195.1.g00003.1, FANhyb_rscf00000195.1.g00004.1,
FANhyb_rscf00000203.1.g00006.1, FANhyb_rscf00000206.1.g00015.1, FANhyb_rscf00000208.1.g00003.1, FANhyb_rscf00000210.1.g00003.1, FANhyb_rscf00000210.1.g00005.1, FANhyb_rscf00000210.1.g00008.1, FANhyb_rscf00000211.1.g00003.1, FANhyb_rscf00000212.1.g00021.1, FANhyb_rscf00000214.1.g00010.1, FANhyb_rscf00000216.1.g00004.1, FANhyb_rscf00000216.1.g00007.1, FANhyb_rscf00000217.1.g00006.1, FANhyb_rscf00000219.1.g00005.1, FANhyb_rscf00000219.1.g00015.1, FANhyb_rscf00000222.1.g00010.1, FANhyb_rscf00000222.1.g00016.1, FANhyb_rscf00000224.1.g00008.1, FANhyb_rscf00000224.1.g00013.1, FANhyb_rscf00000225.1.g00010.1, FANhyb_rscf00000226.1.g00002.1, FANhyb_rscf00000226.1.g00004.1, FANhyb_rscf00000226.1.g00014.1, FANhyb_rscf00000228.1.g00002.1, FANhyb_rscf00000229.1.g00005.1, FANhyb_rscf00000230.1.g00010.1
